MapMan bin: Cellular respiration > oxidative phosphorylation > cytochrome c oxidase complex > accessory assembly components
Species: Solanum tuberosum
Database: MapMan bin assignment (PLAZA 5.0)
Identifier: 2.4.5.2
Parent bin: Cellular respiration > oxidative phosphorylation > cytochrome c oxidase complex
Child terms with annotated genes: Cellular respiration > oxidative phosphorylation > cytochrome c oxidase complex > accessory assembly components > component COX14 (1); Cellular respiration > oxidative phosphorylation > cytochrome c oxidase complex > accessory assembly components > component COX15 (1); Cellular respiration > oxidative phosphorylation > cytochrome c oxidase complex > accessory assembly components > component COX16 (1); Cellular respiration > oxidative phosphorylation > cytochrome c oxidase complex > accessory assembly components > component COX17 (2); Cellular respiration > oxidative phosphorylation > cytochrome c oxidase complex > accessory assembly components > membrane insertase component COX18/Oxa1 (1); Cellular respiration > oxidative phosphorylation > cytochrome c oxidase complex > accessory assembly components > component COX19 (2); Cellular respiration > oxidative phosphorylation > cytochrome c oxidase complex > accessory assembly components > component SURF1 (1); Cellular respiration > oxidative phosphorylation > cytochrome c oxidase complex > accessory assembly components > metallochaperone component HCC/SCO1 (2)

Cellular respiration > oxidative phosphorylation > cytochrome c oxidase complex > accessory assembly components > component COX14 (1):
- PGSC0003DMG400033058

Cellular respiration > oxidative phosphorylation > cytochrome c oxidase complex > accessory assembly components > component COX15 (1):
- LOC102605026 (cytochrome c oxidase assembly protein COX15)

Cellular respiration > oxidative phosphorylation > cytochrome c oxidase complex > accessory assembly components > component COX16 (1):
- LOC102589896 (cytochrome c oxidase assembly protein COX16, mitochondrial)

Cellular respiration > oxidative phosphorylation > cytochrome c oxidase complex > accessory assembly components > component COX17 (2):
LOC102597281 PGSC0003DMG400012418

Cellular respiration > oxidative phosphorylation > cytochrome c oxidase complex > accessory assembly components > membrane insertase component COX18/Oxa1 (1):
- LOC102585616 (mitochondrial inner membrane protein OXA1-like)

Cellular respiration > oxidative phosphorylation > cytochrome c oxidase complex > accessory assembly components > component COX19 (2):
LOC102594939 LOC102584357

Cellular respiration > oxidative phosphorylation > cytochrome c oxidase complex > accessory assembly components > component SURF1 (1):
LOC102592184

Cellular respiration > oxidative phosphorylation > cytochrome c oxidase complex > accessory assembly components > metallochaperone component HCC/SCO1 (2):
- LOC102589218 (protein SCO1 homolog 1, mitochondrial)
- PGSC0003DMG400020613
